MapMan bin: Cell wall organisation > pectin > rhamnogalacturonan I > biosynthesis > beta-1,4-galactosyltransferase
Species: Malus domestica
Database: MapMan bin assignment (PLAZA 5.0)
Identifier: 21.3.2.1.3
Parent bin: Cell wall organisation > pectin > rhamnogalacturonan I > biosynthesis

Genes assigned to this bin (2):
- MD05G1242800
- MD10G1224800
